A KEGG organism pathway
Organism: Prionailurus viverrinus (fishing cat) (Eukaryotes > Animals > Mammals > Carnivora)
Projected from a reference pathway through KEGG orthologs, so not all of it need apply to this organism.

Interactions and regulation (reference wiring, genes placed by orthology):
* Key: -> activation, -| inhibition, => induced expression, =| repressed expression, --- binding, -+- dissociation, ..> indirect effect, -/- lost interaction, ... state change.
* CLTA group (CLTA, CLTB, CLTCL1, CLTC) --- AP2A1 group (AP2A1, AP2A2, AP2B1, AP2M1, AP2S1)
* RAB3A --- 125166161 [RIMS1]
* STXBP1 --- STX1A group (STX1A, STX2, STX1B, STX3)
* STX1A group --- SNAP25
* Calcium cation --- SYT1

Genes:
* DNM1 (125150526): dynamin-1 isoform X1 [K01528; EC 3.6.5.5]
* DNM3 (125155163): dynamin-3 isoform X1 [K01528; EC 3.6.5.5]
* ATP6V1H (125156416): V-type proton ATPase subunit H isoform X1 [K02144]
* ATP6V1A (125174739): V-type proton ATPase catalytic subunit A [K02145; EC 7.1.2.2]
* ATP6V0D1 (125153038): V-type proton ATPase subunit d 1 [K02146]
* ATP6V0D2 (125156454): V-type proton ATPase subunit d 2 isoform X1 [K02146]
* ATP6V1B1 (125162872): V-type proton ATPase subunit B, kidney isoform [K02147]
* ATP6V1B2 (125163877): V-type proton ATPase subunit B, brain isoform [K02147]
* ATP6V1C1 (125156491): V-type proton ATPase subunit C 1 isoform X1 [K02148]
* ATP6V1C2 (125158280): V-type proton ATPase subunit C 2 isoform X1 [K02148]
* ATP6V1D (125168922): V-type proton ATPase subunit D [K02149]
* ATP6V1E2 (125162834): V-type proton ATPase subunit E 2 isoform X1 [K02150]
* ATP6V1E1 (125170997): V-type proton ATPase subunit E 1 [K02150]
* ATP6V1F (125160621): V-type proton ATPase subunit F [K02151]
* ATP6V1G1 (125150295): V-type proton ATPase subunit G 1 [K02152]
* ATP6V1G3 (125155415): V-type proton ATPase subunit G 3 [K02152]
* ATP6V1G2 (125165329): V-type proton ATPase subunit G 2 isoform X1 [K02152]
* ATP6V0E1 (125149284): V-type proton ATPase subunit e 1 [K02153]
* ATP6V0E2 (125159519): V-type proton ATPase subunit e 2 [K02153]
* ATP6V0A2 (125148693): V-type proton ATPase 116 kDa subunit a 2 isoform X1 [K02154]
* ATP6V0A1 (125158459): V-type proton ATPase 116 kDa subunit a 1 isoform X1 [K02154]
* ATP6V0A4 (125161106): V-type proton ATPase 116 kDa subunit a 4 isoform X1 [K02154]
* TCIRG1 (125176257): V-type proton ATPase 116 kDa subunit a 3 isoform X1 [K02154]
* ATP6V0C (125154214): V-type proton ATPase 16 kDa proteolipid subunit c [K02155]
* ATP6V0B (125174075): V-type proton ATPase 21 kDa proteolipid subunit c'' isoform X1 [K03661]
* CACNA1A (125160139): voltage-dependent calcium channel P/Q type alpha-1A [K04344]
* STX1A (125154767): syntaxin 1A [K04560]
* CLTA (125149977): clathrin light chain A isoform X1 [K04644]
* CLTB (125169538): clathrin light chain B [K04645]
* CLTCL1 (125149072): clathrin heavy chain 2 isoform X1 [K04646]
* CLTC (125152183): clathrin heavy chain 1 [K04646]
* CACNA1B (125150674): voltage-dependent calcium channel N type alpha-1B [K04849]
* SLC6A1 (125161274): sodium- and chloride-dependent GABA transporter 1 isoform X1 [K05034]
* SLC6A2 (125153121): sodium-dependent noradrenaline transporter [K05035]
* SLC6A3 (125159802): sodium-dependent dopamine transporter [K05036]
* SLC6A4 (125151272): sodium-dependent serotonin transporter [K05037]
* SLC6A5 (125146514): sodium- and chloride-dependent glycine transporter 2 [K05038]
* SLC6A9 (125173012): sodium- and chloride-dependent glycine transporter 1 isoform X1 [K05038]
* SLC6A7 (125171539): sodium-dependent proline transporter [K05040]
* SLC6A11 (125161136): sodium- and chloride-dependent GABA transporter 3 [K05044]
* SLC6A12 (125170120): sodium- and chloride-dependent betaine transporter isoform X1 [K05045]
* SLC6A13 (125170122): sodium- and chloride-dependent GABA transporter 2 [K05046]
* SLC1A1 (125150933): excitatory amino acid transporter 3 [K05612]
* SLC1A2 (125176786): excitatory amino acid transporter 2 [K05613]
* SLC1A3 (125166262): excitatory amino acid transporter 1 isoform X1 [K05614]
* SLC1A6 (125148072): excitatory amino acid transporter 4 isoform X1 [K05617]
* SLC1A7 (125171755): excitatory amino acid transporter 5 [K05618]
* NSF (125151831): vesicle-fusing ATPase [K06027; EC 3.6.4.6]
* RAB3A (125161054): ras-related protein Rab-3A [K07882]
* SLC18A2 (125147846): synaptic vesicular amine transporter isoform X1 [K08155]
* SLC18A1 (125164170): chromaffin granule amine transporter isoform X1 [K08155]
* STX2 (125148835): syntaxin-2 isoform X1 [K08486]
* STX1B (125154176): syntaxin-1B isoform X1 [K08486]
* STX3 (125176818): syntaxin-3 isoform X1 [K08486]
* AP2A1 (125152977): AP-2 complex subunit alpha-1 isoform X1 [K11824]
* AP2A2 (125176448): AP-2 complex subunit alpha-2 isoform X1 [K11824]
* AP2B1 (125151370): AP-2 complex subunit beta-1 [K11825]
* AP2M1 (125174781): AP-2 complex subunit mu-1 [K11826]
* AP2S1 (125153674): AP-2 complex subunit sigma-1 [K11827]
* SLC17A7 (125152368): vesicular glutamate transporter 1 [K12302]
* SLC17A8 (125170749): vesicular glutamate transporter 3 isoform X1 [K12302]
* SLC17A6 (125176830): vesicular glutamate transporter 2 [K12302]
* SLC18A3 (125148384): vesicular acetylcholine transporter [K14636]
* SLC32A1 (125162884): vesicular inhibitory amino acid transporter [K15015]
* SYT1 (125169877): synaptotagmin-1 [K15290]
* 125166161: regulating synaptic membrane exocytosis protein 1 [K15291]
* STXBP1 (125149989): syntaxin-binding protein 1 isoform X1 [K15292]
* UNC13A (125149196): protein unc-13 A/B/C [K15293]
* UNC13B (125150130): protein unc-13 A/B/C [K15293]
* UNC13C (125168970): protein unc-13 A/B/C [K15293]
* CPLX1 (125159207): complexin-1/2 [K15294]
* CPLX2 (125172601): complexin-1/2 [K15294]
* CPLX4 (125149192): complexin-3/4 [K15295]
* CPLX3 (125167631): complexin-3/4 [K15295]
* NAPA (125153183): alpha-soluble NSF attachment protein [K15296]
* SNAP25 (125161510): synaptosomal-associated protein 25 [K18211]
* DNM2 (125160529): dynamin 2 [K23484; EC 3.6.5.5]

This pathway is Synaptic vesicle cycle - Prionailurus viverrinus (fishing cat).
KEGG pathway pviv04721
Class: Organismal Systems > Nervous system
